A KEGG organism pathway
Organism: Toxoplasma gondii (Eukaryotes > Protists > Alveolates > Apicomplexans)
Genes are placed on KEGG's reference pathway by orthology. The organism may not use every step.

[Reaction sequence 1]
Step 1: alpha-D-Glucose => alpha-D-Glucose 6-phosphate. ATP + alpha-D-Glucose <=> ADP + alpha-D-Glucose 6-phosphate (R01786, EC 2.7.1.1). Catalysed by hexokinase: TGME49_265450 (7893817).
Step 2: alpha-D-Glucose 6-phosphate <=> D-Glucose 1-phosphate. D-Glucose 1-phosphate <=> alpha-D-Glucose 6-phosphate (R00959, EC 5.4.2.2). Catalysed by phosphoglucomutase: GPM1 (7898150), GPM2 (7901217).
Step 3: D-Glucose 1-phosphate <=> UDP-glucose. UTP + D-Glucose 1-phosphate <=> Diphosphate + UDP-glucose (R00289, EC 2.7.7.64). Catalysed by UDP-sugar pyrophosphorylase: TGME49_218200 (7901564).

[Reaction sequence 2]
Step 1: D-Mannose => D-Mannose 6-phosphate. ATP + D-Mannose <=> ADP + D-Mannose 6-phosphate (R01326, EC 2.7.1.1). Catalysed by hexokinase: TGME49_265450.
Step 2: D-Mannose 6-phosphate <=> D-Mannose 1-phosphate (R01818, EC 5.4.2.8). Catalysed by phosphomannomutase: TGME49_239710 (7899703).
Step 3: D-Mannose 1-phosphate <=> GDP-mannose. GTP + D-Mannose 1-phosphate <=> Diphosphate + GDP-mannose (R00885, EC 2.7.7.13). Catalysed by mannose-1-phosphate guanylyltransferase: TGME49_257960 (7898770).

[Reaction sequence 3 (genes listed for only part of it)]
Step 1: D-Fructose 6-phosphate => D-Glucosamine 6-phosphate. L-Glutamine + D-Fructose 6-phosphate <=> L-Glutamate + D-Glucosamine 6-phosphate (R00768, EC 2.6.1.16). Catalysed by glutamine---fructose-6-phosphate transaminase (isomerizing): TGME49_231350 (7900585).
Step 2: D-Glucosamine 6-phosphate => N-Acetyl-D-glucosamine 6-phosphate. Reaction R02058. No gene is listed for this step.
Step 3: N-Acetyl-D-glucosamine 6-phosphate <=> N-Acetyl-alpha-D-glucosamine 1-phosphate (R08193, EC 5.4.2.3). Catalysed by phosphoacetylglucosamine mutase: TGME49_264650 (7900890).
Step 4: N-Acetyl-alpha-D-glucosamine 1-phosphate => UDP-N-acetyl-alpha-D-glucosamine. UTP + N-Acetyl-alpha-D-glucosamine 1-phosphate <=> Diphosphate + UDP-N-acetyl-alpha-D-glucosamine (R00416, EC 2.7.7.23). Catalysed by UDP-N-acetylglucosamine/UDP-N-acetylgalactosamine diphosphorylase: TGME49_264780 (7900686).

[Further reactions]
* N-Acetyl-alpha-D-galactosamine 1-phosphate <=> UDP-N-acetyl-D-galactosamine. UTP + N-Acetyl-alpha-D-galactosamine 1-phosphate <=> Diphosphate + UDP-N-acetyl-D-galactosamine (R10183, EC 2.7.7.83). Catalysed by UDP-N-acetylglucosamine/UDP-N-acetylgalactosamine diphosphorylase: TGME49_264780.
* D-Fructose 6-phosphate <=> D-Mannose 6-phosphate. D-Mannose 6-phosphate <=> D-Fructose 6-phosphate (R00772, EC 5.3.1.8). Catalysed by mannose-6-phosphate isomerase: TGME49_260140 (7898821).
* beta-L-Arabinose 1-phosphate <=> UDP-L-arabinose. UTP + beta-L-Arabinose 1-phosphate <=> Diphosphate + UDP-L-arabinose (R03077, EC 2.7.7.64). Catalysed by UDP-sugar pyrophosphorylase: TGME49_218200.
* UDP-glucose <=> UDP-alpha-D-galactose (R00291, EC 5.1.3.2). Catalysed by UDP-glucose 4-epimerase: TGME49_225880 (7897418).
* D-Glucuronate 1-phosphate <=> UDP-glucuronate. UTP + D-Glucuronate 1-phosphate <=> Diphosphate + UDP-glucuronate (R01381, EC 2.7.7.64). Catalysed by UDP-sugar pyrophosphorylase: TGME49_218200.
* D-Glucosamine => D-Glucosamine 6-phosphate. ATP + D-Glucosamine <=> ADP + D-Glucosamine 6-phosphate (R01961, EC 2.7.1.1). Catalysed by hexokinase: TGME49_265450.
* alpha-D-Glucose 6-phosphate <=> beta-D-Fructose 6-phosphate (R02740, EC 5.3.1.9). Catalysed by glucose-6-phosphate isomerase: GPI (7896917).
* alpha-D-Glucose 6-phosphate <=> D-Fructose 6-phosphate (R13199, EC 5.3.1.9). Catalysed by glucose-6-phosphate isomerase: GPI.
* alpha-D-Galactose 1-phosphate <=> UDP-alpha-D-galactose. UTP + alpha-D-Galactose 1-phosphate <=> Diphosphate + UDP-alpha-D-galactose (R00502, EC 2.7.7.64). Catalysed by UDP-sugar pyrophosphorylase: TGME49_218200.
* GDP-L-fucose <=> GDP-4-dehydro-6-deoxy-D-mannose. GDP-L-fucose + NADP+ <=> GDP-4-dehydro-6-deoxy-D-mannose + NADPH + H+ (R05692, EC 1.1.1.271). Catalysed by GDP-L-fucose synthase: TGME49_286220 (7898175).
* D-Fructose => D-Fructose 6-phosphate. ATP + D-Fructose <=> ADP + D-Fructose 6-phosphate (R00760, EC 2.7.1.1). Catalysed by hexokinase: TGME49_265450.
* alpha-D-Xylose 1-phosphate <=> UDP-D-xylose. UTP + alpha-D-Xylose 1-phosphate <=> Diphosphate + UDP-D-xylose (R01471, EC 2.7.7.64). Catalysed by UDP-sugar pyrophosphorylase: TGME49_218200.
* N-Acetyl-D-galactosamine => N-Acetyl-alpha-D-galactosamine 1-phosphate. N-Acetyl-D-galactosamine + ATP <=> N-Acetyl-alpha-D-galactosamine 1-phosphate + ADP (R08967, EC 2.7.1.157). Catalysed by N-acetylgalactosamine kinase: TGME49_229780 (7898855).

[Other genes on the map]
* TGME49_262910 (7894800): NADH-cytochrome b5 reductase 1, putative [K00326; EC 1.6.2.2]
* TGME49_238940 (7901171): GDP mannose 4,6-dehydratase, putative [K01711; EC 4.2.1.47]

Name of this pathway: Amino sugar and nucleotide sugar metabolism - Toxoplasma gondii
KEGG pathway tgo00520
Class: Metabolism > Glycan biosynthesis and metabolism

[Modules complete in this genome]
* UDP-Glc biosynthesis, Glc => UDP-Glc (M00549)
* GDP-Man biosynthesis, Man => GDP-Man (M01015)
* GDP-Man biosynthesis, Fru-6P => GDP-Man (M01000)
